Organism: Pseudomonas corrugata. Proteins placed by automatic annotation (unreviewed entries).

Sub-pathway: glutathione from L-cysteine and L-glutamate
Step 1 of 2: glutamate--cysteine ligase (EC 6.3.2.2). Genes: gshA (ALQ77_02314, A0A3M3EL82)
  L-cysteine + L-glutamate + ATP = gamma-L-glutamyl-L-cysteine + ADP + phosphate + H(+) [RHEA:13285]
Step 2 of 2: glutathione synthase (EC 6.3.2.3). Genes: gshB (ALQ77_02629, A0A3M3ET63)
  gamma-L-glutamyl-L-cysteine + glycine + ATP = glutathione + ADP + phosphate + H(+) [RHEA:13557]

Pathway: glutathione biosynthesis (sulfur metabolism) in Pseudomonas corrugata.
